Pathway: Nucleotide excision repair - Pestalotiopsis fici
KEGG pathway pfy03420
Organism: Pestalotiopsis fici (Eukaryotes > Fungi > Ascomycetes > Sordariomycetes)
Projected from a reference pathway through KEGG orthologs, so not all of it need apply to this organism.
Class: Genetic Information Processing > Replication and repair

[Genes]
  PFICI_14285: hypothetical protein [K03657; EC 5.6.2.4]
  PFICI_12609: RING-box protein 1A [K03868; EC 2.3.2.32]
  PFICI_11792: hypothetical protein [K10609]
  PFICI_04895: hypothetical protein [K10610]
  PFICI_05483: hypothetical protein [K10838]
  PFICI_14095: hypothetical protein [K10838]
  PFICI_07712: hypothetical protein [K10839]
  PFICI_07125: hypothetical protein [K10570]
  PFICI_05865: hypothetical protein [K10841]
  PFICI_06958: DNA-directed RNA polymerase II subunit rpb1 [K03006; EC 2.7.7.6]
  PFICI_02208: DNA-directed RNA polymerase II subunit RPB2 [K03010; EC 2.7.7.6]
  PFICI_08929: hypothetical protein [K03011]
  PFICI_00578: hypothetical protein [K03012]
  PFICI_04474: hypothetical protein [K03013]
  PFICI_11502: DNA-directed RNA polymerase [K03014]
  PFICI_00606: DNA-directed RNA polymerase II subunit rpb7 [K03015]
  PFICI_05701: hypothetical protein [K03016]
  PFICI_03654: hypothetical protein [K03017]
  PFICI_06197: DNA-directed RNA polymerases I, II, and III subunit RPABC5 [K03007]
  PFICI_15351: hypothetical protein [K03009]
  PFICI_09437: hypothetical protein [K03008]
  PFICI_07903: hypothetical protein [K02202; EC 2.7.11.22, 2.7.11.23]
  PFICI_06841: hypothetical protein [K10842]
  PFICI_10750: hypothetical protein [K06634]
  PFICI_05354: DNA repair helicase ercc3 [K10843; EC 5.6.2.4]
  PFICI_07316: DNA repair helicase rad15 [K10844; EC 5.6.2.3]
  PFICI_07323: hypothetical protein [K03141]
  PFICI_11394: TFIIH basal transcription factor complex p47 subunit [K03142]
  PFICI_03684: hypothetical protein [K03143]
  PFICI_10455: hypothetical protein [K03144]
  PFICI_06982: hypothetical protein [K10846]
  PFICI_14913: hypothetical protein [K10847]
  PFICI_13385: hypothetical protein [K07466]
  PFICI_04847: hypothetical protein [K10739]
  PFICI_07439: hypothetical protein [K10740]
  PFICI_14132: hypothetical protein [K10848; EC 3.1.-.-]
  PFICI_14350: hypothetical protein [K10849]
  PFICI_08217: DNA polymerase delta catalytic subunit [K02327; EC 2.7.7.7]
  PFICI_09434: hypothetical protein [K02328]
  PFICI_12787: hypothetical protein [K03504]
  PFICI_03267: DNA polymerase epsilon catalytic subunit A [K02324; EC 2.7.7.7]
  PFICI_13400: hypothetical protein [K02325; EC 2.7.7.7]
  PFICI_01768: Proliferating cell nuclear antigen [K04802]
  PFICI_08937: hypothetical protein [K10754]
  PFICI_00571: Replication factor C subunit 2 [K10755]
  PFICI_09633: Replication factor C subunit 4 [K10755]
  PFICI_03696: Replication factor C subunit 3 [K10756]
  PFICI_11213: Replication factor C subunit 5 [K10756]
  PFICI_12133: DNA ligase 1 [K10747; EC 6.5.1.1, 6.5.1.6, 6.5.1.7]
